A KEGG organism pathway
Organism: Arabidopsis lyrata (lyrate rockcress) (Eukaryotes > Plants > Eudicots > Mustard family)
Derived from the reference map by orthology, which does not show that the pathway is active here.

Reaction sequence 1:
1. L-Aspartate => 4-Phospho-L-aspartate. ATP + L-Aspartate <=> ADP + 4-Phospho-L-aspartate (R00480, EC 2.7.2.4). Catalysed by aspartate kinase: 9307668, 9309674, 9320316; bifunctional aspartokinase / homoserine dehydrogenase 1: 9303996, 9327186.
2. 4-Phospho-L-aspartate => L-Aspartate 4-semialdehyde. L-Aspartate 4-semialdehyde + Orthophosphate + NADP+ <=> 4-Phospho-L-aspartate + NADPH + H+ (R02291, EC 1.2.1.11). Catalysed by aspartate-semialdehyde dehydrogenase: 9328893.
3. L-Aspartate 4-semialdehyde => (2S,4S)-4-Hydroxy-2,3,4,5-tetrahydrodipicolinate. L-Aspartate 4-semialdehyde + Pyruvate <=> (2S,4S)-4-Hydroxy-2,3,4,5-tetrahydrodipicolinate + H2O (R10147, EC 4.3.3.7). Catalysed by 4-hydroxy-tetrahydrodipicolinate synthase: 9312656, 9316247.
4. (2S,4S)-4-Hydroxy-2,3,4,5-tetrahydrodipicolinate => 2,3,4,5-Tetrahydrodipicolinate. 2,3,4,5-Tetrahydrodipicolinate + NAD+ + H2O <=> (2S,4S)-4-Hydroxy-2,3,4,5-tetrahydrodipicolinate + NADH + H+ (R04198, EC 1.17.1.8). Catalysed by 4-hydroxy-tetrahydrodipicolinate reductase: 9314371, 9318012. Alternatively: 2,3,4,5-Tetrahydrodipicolinate + NADP+ + H2O <=> (2S,4S)-4-Hydroxy-2,3,4,5-tetrahydrodipicolinate + NADPH + H+ (R04199, EC 1.17.1.8). Catalysed by 4-hydroxy-tetrahydrodipicolinate reductase: 9314371, 9318012.
5. 2,3,4,5-Tetrahydrodipicolinate <=> LL-2,6-Diaminoheptanedioate. LL-2,6-Diaminoheptanedioate + 2-Oxoglutarate <=> 2,3,4,5-Tetrahydrodipicolinate + L-Glutamate + H2O (R07613, EC 2.6.1.83). Catalysed by LL-diaminopimelate aminotransferase: 9305271, 9319879.
6. LL-2,6-Diaminoheptanedioate <=> meso-2,6-Diaminoheptanedioate (R02735, EC 5.1.1.7). Catalysed by diaminopimelate epimerase: 9313996.
7. meso-2,6-Diaminoheptanedioate => L-Lysine. meso-2,6-Diaminoheptanedioate <=> L-Lysine + CO2 (R00451, EC 4.1.1.20). Catalysed by diaminopimelate decarboxylase: 9307573, 9321108.

Further reactions:
* L-Homoserine <=> L-Aspartate 4-semialdehyde. L-Homoserine + NAD+ <=> L-Aspartate 4-semialdehyde + NADH + H+ (R01773, EC 1.1.1.3). Catalysed by homoserine dehydrogenase: 9308035; bifunctional aspartokinase / homoserine dehydrogenase 1: 9303996, 9327186.
* L-Homoserine <=> L-Aspartate 4-semialdehyde. L-Homoserine + NADP+ <=> L-Aspartate 4-semialdehyde + NADPH + H+ (R01775, EC 1.1.1.3). Catalysed by homoserine dehydrogenase: 9308035; bifunctional aspartokinase / homoserine dehydrogenase 1: 9303996, 9327186.

Compounds on the reference map, across all species:
Acetyl-CoA; 2-Oxoglutarate; L-Lysine; L-Aspartate; L-Homoserine; 2-Oxoadipate; L-Aspartate 4-semialdehyde; N6-(L-1,3-Dicarboxypropyl)-L-lysine; LL-2,6-Diaminoheptanedioate; meso-2,6-Diaminoheptanedioate; L-2-Aminoadipate; (R)-2-Hydroxybutane-1,2,4-tricarboxylate; 4-Phospho-L-aspartate; L-2-Amino-6-oxoheptanedioate; 2,3,4,5-Tetrahydrodipicolinate; (Z)-But-1-ene-1,2,4-tricarboxylate; L-2-Aminoadipate 6-semialdehyde; N6-Acetyl-LL-2,6-diaminoheptanedioate; N-Succinyl-LL-2,6-diaminoheptanedioate; N-Succinyl-2-L-amino-6-oxoheptanedioate; UDP-N-acetylmuramoyl-L-alanyl-gamma-D-glutamyl-meso-2,6-diaminopimelate; UDP-N-acetylmuramoyl-L-alanyl-D-glutamyl-6-carboxy-L-lysyl-D-alanyl-D-alanine; alpha-Aminoadipoyl-S-acyl enzyme; N-Acetyl-L-2-amino-6-oxopimelate; L-2-Aminoadipate adenylate; Homoisocitrate; L-Pyrrolysine; LysW-gamma-L-alpha-aminoadipate; LysW-gamma-L-alpha-aminoadipyl 6-phosphate; LysW-gamma-L-alpha-aminoadipate 6-semialdehyde; LysW-gamma-L-lysine; (2S,4S)-4-Hydroxy-2,3,4,5-tetrahydrodipicolinate; (2R,3R)-3-Methylornithine; (2R,3R)-3-Methylornithinyl-N6-lysine; (2R,3R)-3-Methylglutamyl-5-semialdehyde-N6-lysine

This pathway is Lysine biosynthesis - Arabidopsis lyrata (lyrate rockcress).
KEGG pathway aly00300
Class: Metabolism > Amino acid metabolism

Modules complete in this genome:
* Lysine biosynthesis, DAP aminotransferase pathway, aspartate => lysine (M00527)

Related pathways:
* Glycolysis / Gluconeogenesis; Citrate cycle (TCA cycle); Alanine, aspartate and glutamate metabolism; Glycine, serine and threonine metabolism; Lysine degradation; Pyruvate metabolism; Tropane, piperidine and pyridine alkaloid biosynthesis
